Valine, leucine and isoleucine biosynthesis - Vigna angularis (adzuki bean)
KEGG pathway var00290
Organism: Vigna angularis (adzuki bean) (Eukaryotes > Plants > Eudicots > Pea family)
Genes are placed on KEGG's reference pathway by orthology. The organism may not use every step.
Class: Metabolism > Amino acid metabolism

Valine/isoleucine biosynthesis, pyruvate => valine / 2-oxobutanoate => isoleucine (module M00019, complete in this genome)
1. Pyruvate => (S)-2-Acetolactate. (S)-2-Acetolactate + CO2 <=> 2 Pyruvate (R00226, EC 2.2.1.6). Catalysed by acetolactate synthase I/II/III large subunit: 108329887, 108343355; acetolactate synthase I/III small subunit: 108323491.
2. (S)-2-Acetolactate <=> 3-Hydroxy-3-methyl-2-oxobutanoic acid (R05071, EC 1.1.1.86). Catalysed by ketol-acid reductoisomerase: 108334178, 108340461.
3. 3-Hydroxy-3-methyl-2-oxobutanoic acid <=> (R)-2,3-Dihydroxy-3-methylbutanoate. (R)-2,3-Dihydroxy-3-methylbutanoate + NADP+ <=> 3-Hydroxy-3-methyl-2-oxobutanoic acid + NADPH + H+ (R04440, EC 1.1.1.86). Catalysed by ketol-acid reductoisomerase: 108334178, 108340461.
* Alternative to steps 2-3: (S)-2-Acetolactate => (R)-2,3-Dihydroxy-3-methylbutanoate. (R)-2,3-Dihydroxy-3-methylbutanoate + NADP+ <=> (S)-2-Acetolactate + NADPH + H+ (R04439, EC 1.1.1.86). Catalysed by ketol-acid reductoisomerase: 108334178, 108340461.
4. (R)-2,3-Dihydroxy-3-methylbutanoate => 3-Methyl-2-oxobutanoic acid. (R)-2,3-Dihydroxy-3-methylbutanoate <=> 3-Methyl-2-oxobutanoic acid + H2O (R04441, EC 4.2.1.9). Catalysed by dihydroxy-acid dehydratase: 108343477.
5. 3-Methyl-2-oxobutanoic acid => L-Valine. L-Valine + 2-Oxoglutarate <=> 3-Methyl-2-oxobutanoic acid + L-Glutamate (R01214, EC 2.6.1.42). Catalysed by branched-chain amino acid aminotransferase: 108329977, 108335980, 108337002, 108340103, 108341559.
6. New starting compound: 2-Oxobutanoate => (S)-2-Aceto-2-hydroxybutanoate. Pyruvate + 2-Oxobutanoate <=> (S)-2-Aceto-2-hydroxybutanoate + CO2 (R08648, EC 2.2.1.6). Catalysed by acetolactate synthase I/II/III large subunit: 108329887, 108343355; acetolactate synthase I/III small subunit: 108323491.
7. (S)-2-Aceto-2-hydroxybutanoate <=> (R)-3-Hydroxy-3-methyl-2-oxopentanoate (R05069, EC 1.1.1.86). Catalysed by ketol-acid reductoisomerase: 108334178, 108340461.
8. (R)-3-Hydroxy-3-methyl-2-oxopentanoate <=> (R)-2,3-Dihydroxy-3-methylpentanoate. (R)-2,3-Dihydroxy-3-methylpentanoate + NADP+ <=> (R)-3-Hydroxy-3-methyl-2-oxopentanoate + NADPH + H+ (R05068, EC 1.1.1.86). Catalysed by ketol-acid reductoisomerase: 108334178, 108340461.
9. (R)-2,3-Dihydroxy-3-methylpentanoate => (S)-3-Methyl-2-oxopentanoic acid. (R)-2,3-Dihydroxy-3-methylpentanoate <=> (S)-3-Methyl-2-oxopentanoic acid + H2O (R05070, EC 4.2.1.9). Catalysed by dihydroxy-acid dehydratase: 108343477.
10. (S)-3-Methyl-2-oxopentanoic acid => L-Isoleucine. L-Isoleucine + 2-Oxoglutarate <=> (S)-3-Methyl-2-oxopentanoic acid + L-Glutamate (R02199, EC 2.6.1.42). Catalysed by branched-chain amino acid aminotransferase: 108329977, 108335980, 108337002, 108340103, 108341559.

Leucine biosynthesis, 2-oxoisovalerate => 2-oxoisocaproate (module M00432, complete in this genome)
1. 3-Methyl-2-oxobutanoic acid + Acetyl-CoA => alpha-Isopropylmalate. alpha-Isopropylmalate + CoA <=> Acetyl-CoA + 3-Methyl-2-oxobutanoic acid + H2O (R01213, EC 2.3.3.13). Catalysed by 2-isopropylmalate synthase: 108326177, 108327483, 108328737.
2. alpha-Isopropylmalate <=> (2R,3S)-3-Isopropylmalate. alpha-Isopropylmalate <=> 2-Isopropylmaleate + H2O (R03968, EC 4.2.1.33). Catalysed by 3-isopropylmalate/(R)-2-methylmalate dehydratase large subunit: 108326667, 108340925; 3-isopropylmalate/(R)-2-methylmalate dehydratase small subunit: 108320688. Then: (2R,3S)-3-Isopropylmalate <=> 2-Isopropylmaleate + H2O (R04001, EC 4.2.1.33). Catalysed by 3-isopropylmalate/(R)-2-methylmalate dehydratase large subunit: 108326667, 108340925; 3-isopropylmalate/(R)-2-methylmalate dehydratase small subunit: 108320688.
3. (2R,3S)-3-Isopropylmalate => 4-Methyl-2-oxopentanoate. (2R,3S)-3-Isopropylmalate + NAD+ <=> (2S)-2-Isopropyl-3-oxosuccinate + NADH + H+ (R04426, EC 1.1.1.85). Catalysed by 3-isopropylmalate dehydrogenase: 108333224. Then: 4-Methyl-2-oxopentanoate + CO2 <=> (2S)-2-Isopropyl-3-oxosuccinate (R01652). Non-enzymatic.

Isoleucine biosynthesis, pyruvate => 2-oxobutanoate (module M00535, partly present)
1. Pyruvate => (R)-2-Methylmalate. Reaction R07399. No gene is listed for this step.
2. (R)-2-Methylmalate => 2-Methylmaleate. (R)-2-Methylmalate <=> 2-Methylmaleate + H2O (R03896, EC 4.2.1.35). Catalysed by 3-isopropylmalate/(R)-2-methylmalate dehydratase large subunit: 108326667, 108340925; 3-isopropylmalate/(R)-2-methylmalate dehydratase small subunit: 108320688.
3. 2-Methylmaleate => D-erythro-3-Methylmalate. 2-Methylmaleate + H2O <=> D-erythro-3-Methylmalate (R03898, EC 4.2.1.35). Catalysed by 3-isopropylmalate/(R)-2-methylmalate dehydratase large subunit: 108326667, 108340925; 3-isopropylmalate/(R)-2-methylmalate dehydratase small subunit: 108320688.
4. D-erythro-3-Methylmalate => 2-Oxobutanoate. 2-Oxobutanoate + CO2 + NADH + H+ <=> D-erythro-3-Methylmalate + NAD+ (R00994, EC 1.1.1.85). Catalysed by 3-isopropylmalate dehydrogenase: 108333224.

Further reactions
* L-Threonine => 2-Oxobutanoate. L-Threonine <=> 2-Oxobutanoate + Ammonia (R00996, EC 4.3.1.19). Catalysed by threonine dehydratase: 108326624.
* L-Leucine <=> 4-Methyl-2-oxopentanoate. L-Leucine + 2-Oxoglutarate <=> 4-Methyl-2-oxopentanoate + L-Glutamate (R01090, EC 2.6.1.42). Catalysed by branched-chain amino acid aminotransferase: 108329977, 108335980, 108337002, 108340103, 108341559.

Compounds on the reference map, across all species
Pyruvate; Acetyl-CoA; 2-Oxobutanoate; L-Leucine; 3-Methyl-2-oxobutanoic acid; L-Valine; L-Threonine; 4-Methyl-2-oxopentanoate; L-Isoleucine; (S)-3-Methyl-2-oxopentanoic acid; 2-Methylmaleate; alpha-Isopropylmalate; (R)-2-Methylmalate; 2-Isopropylmaleate; 3-Hydroxy-3-methyl-2-oxobutanoic acid; (2S)-2-Isopropyl-3-oxosuccinate; (R)-2,3-Dihydroxy-3-methylbutanoate; (2R,3S)-3-Isopropylmalate; (S)-2-Aceto-2-hydroxybutanoate; (R)-2,3-Dihydroxy-3-methylpentanoate; (S)-2-Acetolactate; D-erythro-3-Methylmalate; (R)-3-Hydroxy-3-methyl-2-oxopentanoate

Modules complete in this genome
* Valine/isoleucine biosynthesis, pyruvate => valine / 2-oxobutanoate => isoleucine (M00019)
* Isoleucine biosynthesis, threonine => 2-oxobutanoate => isoleucine (M00570)
* Leucine biosynthesis, 2-oxoisovalerate => 2-oxoisocaproate (M00432)

Related pathways
* Glycine, serine and threonine metabolism; Valine, leucine and isoleucine degradation; Pyruvate metabolism
